# Sphingolipid metabolism - Tatumella citrea
KEGG pathway tci00600
Organism: Tatumella citrea (Prokaryotes > Bacteria > Enterobacteria > Tatumella)
Projected from a reference pathway through KEGG orthologs, so not all of it need apply to this organism.
Class: Metabolism > Lipid metabolism

Reactions:
- Lactosylceramide => Glucosylceramide. Lactosylceramide + H2O <=> Glucosylceramide + D-Galactose (R03355, EC 3.2.1.23). Catalysed by beta-galactosidase: lacZ (A7K98_01935).
- Gangliotriaosylceramide-II3 sulfate => Lactosylceramide sulfate. Gangliotriaosylceramide-II3 sulfate + H2O <=> Lactosylceramide sulfate + N-Acetyl-D-galactosamine (R12963, EC 3.2.1.52). Catalysed by hexosaminidase: A7K98_06125.
- Globoside => alpha-D-Galactosyl-(1->4)-beta-D-galactosyl-(1->4)-beta-D-glucosyl-(1<->1)-ceramide. alpha-D-Galactosyl-(1->4)-beta-D-galactosyl-(1->4)-beta-D-glucosyl-(1<->1)-ceramide + N-Acetyl-D-galactosamine <=> Globoside + H2O (R04184, EC 3.2.1.52). Catalysed by hexosaminidase: A7K98_06125.
- N-Acetyl-D-galactosaminyl-(N-acetylneuraminyl)-D-galactosyl-D-glucosylceramide => GM3. N-Acetyl-D-galactosaminyl-(N-acetylneuraminyl)-D-galactosyl-D-glucosylceramide + H2O <=> GM3 + N-Acetyl-D-galactosamine (R04586, EC 3.2.1.52). Catalysed by hexosaminidase: A7K98_06125.
- GA2 => Lactosylceramide. GA2 + H2O <=> Lactosylceramide + N-Acetyl-D-galactosamine (R03492, EC 3.2.1.52). Catalysed by hexosaminidase: A7K98_06125.
